# Carbohydrate metabolism > sucrose metabolism > degradation

Organism: Cucumis sativus
Source: MapMan bin assignment (MapMan store resource 536)

Carbohydrate metabolism > sucrose metabolism > degradation > invertase activities (12):
- csav3_5g035590
- csav3_7g000780
- csav3_7g034730
- csav3_4g035700
- csav3_3g015320
- csav3_5g003970
- csav3_2g007220
- csav3_2g025540
- csav3_5g005910
- csav3_3g037440
- csav3_7g024740
- csav3_6g041710

Carbohydrate metabolism > sucrose metabolism > degradation > sucrose synthase (4):
- csav3_1g005170
- csav3_1g041400
- csav3_4g000970
- csav3_5g020420

Carbohydrate metabolism > sucrose metabolism > degradation > hexokinase (6):
csav3_1g039830 csav3_1g043010 csav3_2g001860 csav3_3g045830 csav3_6g039140 csav3_6g044550

Carbohydrate metabolism > sucrose metabolism > degradation > fructose kinase (3):
- csav3_3g021590
- csav3_5g005580
- csav3_6g006740

Identifier: 3.1.4
Parent bin: Carbohydrate metabolism > sucrose metabolism
Child terms with annotated genes: Carbohydrate metabolism > sucrose metabolism > degradation > invertase activities (12); Carbohydrate metabolism > sucrose metabolism > degradation > sucrose synthase (4); Carbohydrate metabolism > sucrose metabolism > degradation > hexokinase (6); Carbohydrate metabolism > sucrose metabolism > degradation > fructose kinase (3)
